# Alanine, aspartate and glutamate metabolism - Sphingomonas glaciei
KEGG pathway sglc00250
Organism: Sphingomonas glaciei (Prokaryotes > Bacteria > Alphaproteobacteria > Sphingomonas)
Derived from the reference map by orthology, which does not show that the pathway is active here.
Class: Metabolism > Amino acid metabolism

Reactions
* Succinate semialdehyde => Succinate. Succinate semialdehyde + NAD+ + H2O <=> Succinate + NADH + H+ (R00713, EC 1.2.1.16). Catalysed by succinate-semialdehyde dehydrogenase / glutarate-semialdehyde dehydrogenase: M1K48_01675, M1K48_12935.
* Succinate semialdehyde => Succinate. Succinate semialdehyde + NADP+ + H2O <=> Succinate + NADPH + H+ (R00714, EC 1.2.1.16, 1.2.1.79). Catalysed by succinate-semialdehyde dehydrogenase / glutarate-semialdehyde dehydrogenase: M1K48_01675, M1K48_12935.
* L-Glutamate <=> Ammonia + 2-Oxoglutarate. L-Glutamate + NAD+ + H2O <=> 2-Oxoglutarate + Ammonia + NADH + H+ (R00243, EC 1.4.1.2). Catalysed by glutamate dehydrogenase: M1K48_11060.
* L-Glutamate <=> Ammonia + 2-Oxoglutarate. L-Glutamate + NADP+ + H2O <=> 2-Oxoglutarate + Ammonia + NADPH + H+ (R00248, EC 1.4.1.13). Catalysed by glutamate synthase (NADPH) large chain: gltB (M1K48_01475); glutamate synthase (NADPH) small chain: M1K48_01480.
* L-Glutamine + 2-Oxoglutarate => L-Glutamate. 2 L-Glutamate + NADP+ <=> L-Glutamine + 2-Oxoglutarate + NADPH + H+ (R00114, EC 1.4.1.13). Catalysed by glutamate synthase (NADPH) large chain: gltB; glutamate synthase (NADPH) small chain: M1K48_01480.
* L-Glutamate => L-Glutamine. ATP + L-Glutamate + Ammonia <=> ADP + Orthophosphate + L-Glutamine (R00253, EC 6.3.1.2). Catalysed by glutamine synthetase: glnA (M1K48_02230).
* L-Glutamine => Ammonia + L-Glutamate. L-Glutamine + H2O <=> L-Glutamate + Ammonia (R00256, EC 3.5.1.2, 6.3.5.5). Catalysed by carbamoyl-phosphate synthase large subunit: carB (M1K48_04185); carbamoyl-phosphate synthase small subunit: carA (M1K48_04195); phosphoribosylformylglycinamidine synthase subunit PurQ / glutaminase: purQ (M1K48_13890).
* L-Glutamine => Carbamoyl phosphate. 2 ATP + L-Glutamine + HCO3- + H2O <=> 2 ADP + Orthophosphate + L-Glutamate + Carbamoyl phosphate (R00575, EC 6.3.5.5). Catalysed by carbamoyl-phosphate synthase large subunit: carB; carbamoyl-phosphate synthase small subunit: carA.
* L-Glutamine => D-Glucosamine 6-phosphate. L-Glutamine + D-Fructose 6-phosphate <=> L-Glutamate + D-Glucosamine 6-phosphate (R00768, EC 2.6.1.16). Catalysed by glutamine---fructose-6-phosphate transaminase (isomerizing): glmS (M1K48_01845).
* L-Glutamine => 5-Phosphoribosylamine. 5-Phosphoribosylamine + Diphosphate + L-Glutamate <=> L-Glutamine + 5-Phospho-alpha-D-ribose 1-diphosphate + H2O (R01072, EC 2.4.2.14). Catalysed by amidophosphoribosyltransferase: purF (M1K48_04120).
* (S)-1-Pyrroline-5-carboxylate <=> L-Glutamate. (S)-1-Pyrroline-5-carboxylate + NAD+ + 2 H2O <=> L-Glutamate + NADH + H+ (R00707, EC 1.2.1.88). Catalysed by RHH-type transcriptional regulator, proline utilization regulon repressor / proline dehydrogenase / delta 1-pyrroline-5-carboxylate dehydrogenase: putA (M1K48_02390).
* (S)-1-Pyrroline-5-carboxylate <=> L-Glutamate. (S)-1-Pyrroline-5-carboxylate + NADP+ + 2 H2O <=> L-Glutamate + NADPH + H+ (R00708, EC 1.2.1.88). Catalysed by RHH-type transcriptional regulator, proline utilization regulon repressor / proline dehydrogenase / delta 1-pyrroline-5-carboxylate dehydrogenase: putA.
* Pyruvate => L-Alanine. L-Alanine + NAD+ + H2O <=> Pyruvate + Ammonia + NADH + H+ (R00396, EC 1.4.1.1). Catalysed by alanine dehydrogenase: ald (M1K48_02805).
* L-Aspartate => Oxaloacetate. L-Aspartate + H2O + Oxygen <=> Oxaloacetate + Ammonia + Hydrogen peroxide (R00357, EC 1.4.3.16). Catalysed by L-aspartate oxidase: nadB (M1K48_09955).
* L-Asparagine => L-Aspartate. L-Asparagine + H2O <=> L-Aspartate + Ammonia (R00485, EC 3.5.1.1). Catalysed by L-asparaginase / beta-aspartyl-peptidase: M1K48_09600.
* L-Aspartate <=> L-Asparagine. ATP + L-Aspartate + L-Glutamine + H2O <=> AMP + Diphosphate + L-Asparagine + L-Glutamate (R00578, EC 6.3.5.4). Catalysed by asparagine synthase (glutamine-hydrolysing): asnB (M1K48_01910).
* L-Aspartate => N6-(1,2-Dicarboxyethyl)-AMP. GTP + IMP + L-Aspartate <=> GDP + Orthophosphate + N6-(1,2-Dicarboxyethyl)-AMP (R01135, EC 6.3.4.4). Catalysed by adenylosuccinate synthase: M1K48_12375.
* N6-(1,2-Dicarboxyethyl)-AMP => Fumarate. N6-(1,2-Dicarboxyethyl)-AMP <=> Fumarate + AMP (R01083, EC 4.3.2.2). Catalysed by adenylosuccinate lyase: purB (M1K48_03815).
* L-Aspartate => N-Carbamoyl-L-aspartate. Carbamoyl phosphate + L-Aspartate <=> Orthophosphate + N-Carbamoyl-L-aspartate (R01397, EC 2.1.3.2). Catalysed by aspartate carbamoyltransferase catalytic subunit: M1K48_04275.
* L-Aspartate => N-(L-Arginino)succinate. ATP + L-Citrulline + L-Aspartate <=> AMP + Diphosphate + N-(L-Arginino)succinate (R01954, EC 6.3.4.5). Catalysed by argininosuccinate synthase: M1K48_01975.
* N-(L-Arginino)succinate => Fumarate. N-(L-Arginino)succinate <=> Fumarate + L-Arginine (R01086, EC 4.3.2.1). Catalysed by argininosuccinate lyase: argH (M1K48_01970).

Compounds on the reference map, across all species
Ammonia; Pyruvate; L-Glutamate; 2-Oxoglutarate; Oxaloacetate; L-Alanine; Succinate; L-Aspartate; L-Glutamine; Fumarate; L-Asparagine; Citrate; Carbamoyl phosphate; Succinate semialdehyde; 4-Aminobutanoate; D-Glucosamine 6-phosphate; D-Aspartate; N-Carbamoyl-L-aspartate; 2-Oxoglutaramate; N-Acetyl-L-aspartate; 2-Oxosuccinamate; 5-Phosphoribosylamine; N-(L-Arginino)succinate; N6-(1,2-Dicarboxyethyl)-AMP; (S)-1-Pyrroline-5-carboxylate; N-Acetylaspartylglutamate; beta-Citryl-L-glutamate; N-Acetylaspartylglutamylglutamate

Related pathways
* Glycolysis / Gluconeogenesis; Citrate cycle (TCA cycle); Arginine biosynthesis; Purine metabolism; Pyrimidine metabolism; Glycine, serine and threonine metabolism; Monobactam biosynthesis; Lysine biosynthesis; Arginine and proline metabolism; Histidine metabolism; beta-Alanine metabolism; Cyanoamino acid metabolism; D-Amino acid metabolism; Glutathione metabolism; Amino sugar and nucleotide sugar metabolism; Pyruvate metabolism; Glyoxylate and dicarboxylate metabolism; Butanoate metabolism; C5-Branched dibasic acid metabolism; Nicotinate and nicotinamide metabolism; Pantothenate and CoA biosynthesis; Porphyrin metabolism; Nitrogen metabolism
